# Phytohormone action > brassinosteroid > perception and signal transduction > scaffold protein (TTL)

Organism: Olea europaea
Source: MapMan bin assignment (PLAZA 5.0)

Genes assigned to this bin (5):
- Oeu005385.1
- Oeu031040.1
- Oeu031216.1
- Oeu059268.1
- Oeu059269.1

Identifier: 11.3.2.5
Parent bin: Phytohormone action > brassinosteroid > perception and signal transduction
